Urate degradation in Trichoplusia ni

Class: Purine metabolism. Proteins placed by automatic annotation (unreviewed entries).

Sub-pathway: (S)-allantoin from urate
Step 1 of 3: factor independent urate hydroxylase (EC 1.7.3.3). Genes: LOC113501006 (A0A7E5WAP2)
  urate + O2 + H2O = 5-hydroxyisourate + H2O2 [RHEA:21368]
Step 3 of 3: 2-oxo-4-hydroxy-4-carboxy-5-ureidoimidazoline decarboxylase (EC 4.1.1.97). Genes: LOC113508411 (A0A7E5X216)
  5-hydroxy-2-oxo-4-ureido-2,5-dihydro-1H-imidazole-5-carboxylate + H(+) = (S)-allantoin + CO2 [RHEA:26301]
